FMN biosynthesis in Lachnoanaerobaculum orale

Class: Cofactor biosynthesis. Proteins placed by automatic annotation (unreviewed entries).

Sub-pathway: FMN from riboflavin (ATP route)
Step 1 of 1: riboflavin kinase (EC 2.7.1.26); FAD synthase (EC 2.7.7.2). Genes: EHW90_03750 (A0A3P3Q4S3)
  riboflavin + ATP = FMN + ADP + H(+) [RHEA:14357]
  FMN + ATP + H(+) = FAD + diphosphate [RHEA:17237]
